MapMan bin: DNA damage response > homologous recombination repair (HR) > DNA resection MRE11-RAD50-NBS1 (MRN) complex > component NBS1
Species: Phyllostachys edulis
Database: MapMan bin assignment (PLAZA 5.0)
Identifier: 14.3.3.3
Parent bin: DNA damage response > homologous recombination repair (HR) > DNA resection MRE11-RAD50-NBS1 (MRN) complex

Genes assigned to this bin (2):
- PH02Gene11604
- PH02Gene30436
